Organism: Picea abies

Inferred computationally, by protein orthology, from the curated rice pathway; names of forms and residue numbers follow that pathway's proteins.

Steps in order:

Step 1. aspartate kinase
Equation: L-Asp + ATP => L-aspartyl-4-phosphate + ADP
Location: cytosol
Enzyme or catalyst: aspartate kinase, aspartate kinase activity (EC 2.7.2.4)
Where:
  L-Asp = L-aspartate(1-)
  L-aspartyl-4-phosphate = 4-phospho-L-aspartic acid
  aspartate kinase = any of Homologues of aspartokinase (LOC_OS03G63330.1), MA_10437017g0010
  Homologues of aspartokinase (LOC_OS03G63330.1) = any of MA_105948g0010, MA_86815g0010
Followed by: step 2
Leads on, in another pathway, to: aspartate-semialdehyde dehydrogenase plastidic

Step 2. aspartate-semialdehyde dehydrogenase
Equation: L-aspartyl-4-phosphate + NADPH + H+ => L-aspartate-semialdehyde + NADP+ + Pi
Location: cytosol
Enzyme or catalyst: Homologues of semialdehyde dehydrogenase (LOC_OS03G55280.1), aspartate-semialdehyde dehydrogenase (NADP+) activity (EC 1.2.1.11)
Where:
  L-aspartate-semialdehyde = L-aspartic 4-semialdehyde
  Homologues of semialdehyde dehydrogenase (LOC_OS03G55280.1) = any of MA_10432249g0010, MA_9048926g0010
Followed by: step 3
Leads on, in another pathway, to: homoserine dehydrogenase

Step 3. dihydrodipicolinate synthase
Equation: L-aspartate-semialdehyde + PYR => L-2,3-dihydrodipicolinate + 2 H2O
Location: cytosol
Enzyme or catalyst: Homologues of dihydrodipicolinate synthase (LOC_OS04G48540.1), 4-hydroxy-tetrahydrodipicolinate synthase activity (EC 4.3.3.7)
Where:
  PYR = pyruvate
  L-2,3-dihydrodipicolinate = (S)-2,3-dihydrodipicolinic acid
  Homologues of dihydrodipicolinate synthase (LOC_OS04G48540.1) = any of MA_116863g0010, MA_139857g0010
Followed by: step 4
Leads on, in another pathway, to: dihydrodipicolinate reductase plastidic

Step 4. dihydrodipicolinate reductase
Equation: L-2,3-dihydrodipicolinate + NAD(P)H + H+ => tetrahydrodipicolinate + NAD(P)+
Location: cytosol
Enzyme or catalyst: dihydrodipicolinate reductase, 4-hydroxy-tetrahydrodipicolinate reductase activity (EC 1.17.1.8)
Where:
  NAD(P)H = any of NADH, NADPH
  tetrahydrodipicolinate = (S)-2,3,4,5-tetrahydrodipicolinate(2-)
  NAD(P)+ = any of NAD+, NADP+
  dihydrodipicolinate reductase = any of MA_33203g0010, Homologues of uncharacterized protein ycf39 (LOC_OS08G44000.1), Homologues of glyceraldehyde-3-phosphate dehydrogenase (LOC_OS04G40950.1), Homologues of glyceraldehyde-3-phosphate dehydrogenase (LOC_OS08G03290.1)
  Homologues of uncharacterized protein ycf39 (LOC_OS08G44000.1) = any of MA_129451g0010, MA_10437102g0010
  Homologues of glyceraldehyde-3-phosphate dehydrogenase (LOC_OS04G40950.1) = any of MA_130835g0010, MA_3305587g0010, MA_6457260g0010, MA_286576g0010, MA_7882536g0010, MA_8742931g0010, MA_205831g0010, MA_10426544g0020, MA_10426544g0010, MA_75236g0010, MA_34232g0010
  Homologues of glyceraldehyde-3-phosphate dehydrogenase (LOC_OS08G03290.1) = any of MA_130835g0010, MA_3305587g0010, MA_6457260g0010, MA_286576g0010, MA_7882536g0010, MA_8742931g0010, MA_205831g0010, MA_10426544g0020, MA_10426544g0010, MA_75236g0010, MA_34232g0010
Leads on, in another pathway, to: diaminopimelate aminotransferase plastidic

Step 5. diaminopimelate epimerase
Equation: L,L-diaminopimelate => meso-diaminopimelate
Location: cytosol
Enzyme or catalyst: MA_281409g0010, diaminopimelate epimerase activity (EC 5.1.1.7)
Where:
  L,L-diaminopimelate = LL-2,6-diaminopimelic acid
  meso-diaminopimelate = meso-2,6-diaminopimelic acid
Followed by: step 6
Leads on, in another pathway, to: diaminopimelate decarboxylase plastidic

Step 6. diaminopimelate decarboxylase
Equation: meso-diaminopimelate => CO2 + L-Lys
Location: cytosol
Enzyme or catalyst: Homologues of pyridoxal-dependent decarboxylase protein (LOC_OS02G24354.1), diaminopimelate decarboxylase activity (EC 4.1.1.20)
Where:
  L-Lys = L-lysinium(1+)
  Homologues of pyridoxal-dependent decarboxylase protein (LOC_OS02G24354.1) = any of MA_727560g0010, MA_3894679g0010, MA_8816669g0010, MA_10427924g0010, MA_10426527g0020, MA_10427924g0020, MA_8077827g0010, MA_223836g0010, MA_33248g0010

Members (31): MA_10426527g0020, MA_10426544g0010, MA_10426544g0020, MA_10427924g0010, MA_10427924g0020, MA_10432249g0010, MA_10437017g0010, MA_10437102g0010, MA_105948g0010, MA_116863g0010, MA_129451g0010, MA_130835g0010, MA_139857g0010, MA_205831g0010, MA_223836g0010, MA_281409g0010, MA_286576g0010, MA_3305587g0010, MA_33203g0010, MA_33248g0010, MA_34232g0010, MA_3894679g0010, MA_6457260g0010, MA_727560g0010, MA_75236g0010, MA_7882536g0010, MA_8077827g0010, MA_86815g0010, MA_8742931g0010, MA_8816669g0010, MA_9048926g0010

These steps make up the pathway: Lysine biosynthesis II
Plant Reactome R-PAB-1119283; GO: obsolete L-lysine biosynthetic process via diaminopimelate and L-2-acetamido-6-oxoheptanedioate (GO:0033360)

Part of: Amino acid biosynthesis